# beta-Alanine metabolism - Pseudomonas canadensis
KEGG pathway pcaa00410
Organism: Pseudomonas canadensis (Prokaryotes > Bacteria > other Gammaproteobacteria > Pseudomonas)
Projected from a reference pathway through KEGG orthologs, so not all of it need apply to this organism.
Class: Metabolism > Metabolism of other amino acids

Pyrimidine degradation, uracil => beta-alanine, thymine => 3-aminoisobutanoate (module M00046, complete in this genome)
1. Uracil <=> 5,6-Dihydrouracil. 5,6-Dihydrouracil + NAD+ <=> Uracil + NADH + H+ (R00977, EC 1.3.1.1). Catalysed by dihydropyrimidine dehydrogenase (NAD+) subunit PreT: V6L78_14970; dihydropyrimidine dehydrogenase (NAD+) subunit PreA: preA (V6L78_14965).
2. 5,6-Dihydrouracil <=> 3-Ureidopropionate. 5,6-Dihydrouracil + H2O <=> 3-Ureidopropionate (R02269, EC 3.5.2.2). Catalysed by dihydropyrimidinase: hydA (V6L78_14975).
3. 3-Ureidopropionate <=> beta-Alanine. 3-Ureidopropionate + H2O <=> beta-Alanine + CO2 + Ammonia (R00905, EC 3.5.1.6). Catalysed by beta-ureidopropionase / N-carbamoyl-L-amino-acid hydrolase: V6L78_14670, V6L78_14985, V6L78_16290, V6L78_26640.
4. New starting compound: Thymine => (R)-5,6-Dihydrothymine. (R)-5,6-Dihydrothymine + NAD+ <=> Thymine + NADH + H+ (R11026, EC 1.3.1.1). Catalysed by dihydropyrimidine dehydrogenase (NAD+) subunit PreT: V6L78_14970; dihydropyrimidine dehydrogenase (NAD+) subunit PreA: preA.
5. (R)-5,6-Dihydrothymine => (R)-3-Ureidoisobutyrate. (R)-5,6-Dihydrothymine + H2O <=> (R)-3-Ureidoisobutyrate (R03055, EC 3.5.2.2). Catalysed by dihydropyrimidinase: hydA.
6. (R)-3-Ureidoisobutyrate => (R)-3-Amino-2-methylpropanoate. (R)-3-Ureidoisobutyrate + H2O <=> (R)-3-Amino-2-methylpropanoate + CO2 + Ammonia (R04666, EC 3.5.1.6). Catalysed by beta-ureidopropionase / N-carbamoyl-L-amino-acid hydrolase: V6L78_14670, V6L78_14985, V6L78_16290, V6L78_26640.

Further reactions
Propanoyl-CoA <=> Propenoyl-CoA. Electron-transferring flavoprotein + Propanoyl-CoA <=> Reduced electron-transferring flavoprotein + Propenoyl-CoA (R04432, EC 1.3.8.1). Catalysed by butyryl-CoA dehydrogenase: V6L78_18740.
Propanoyl-CoA <=> Propenoyl-CoA. Propanoyl-CoA + Oxygen <=> Propenoyl-CoA + Hydrogen peroxide (R12356, EC 1.3.3.6). Catalysed by acyl-CoA oxidase: V6L78_05860.
Propenoyl-CoA <=> 3-Hydroxypropionyl-CoA. 3-Hydroxypropionyl-CoA <=> Propenoyl-CoA + H2O (R03045, EC 4.2.1.17). Catalysed by enoyl-CoA hydratase: V6L78_13305, V6L78_18745; 3-hydroxyacyl-CoA dehydrogenase / enoyl-CoA hydratase / 3-hydroxybutyryl-CoA epimerase: V6L78_11190; 3-hydroxyacyl-CoA dehydrogenase / enoyl-CoA hydratase / 3-hydroxybutyryl-CoA epimerase / enoyl-CoA isomerase: fadB (V6L78_26245).
3-Oxopropanoate => Acetyl-CoA. 3-Oxopropanoate + CoA + NAD+ <=> Acetyl-CoA + CO2 + NADH + H+ (R00705, EC 1.2.1.18, 1.2.1.27). Catalysed by malonate-semialdehyde dehydrogenase (acetylating) / methylmalonate-semialdehyde dehydrogenase: V6L78_00030, V6L78_08500, V6L78_22750.
3-Oxopropanoate => Acetyl-CoA. 3-Oxopropanoate + CoA + NADP+ <=> Acetyl-CoA + CO2 + NADPH + H+ (R00706, EC 1.2.1.18). Catalysed by malonate-semialdehyde dehydrogenase (acetylating) / methylmalonate-semialdehyde dehydrogenase: V6L78_00030, V6L78_08500, V6L78_22750.
3-Oxopropanoate <=> beta-Alanine. L-Alanine + 3-Oxopropanoate <=> Pyruvate + beta-Alanine (R00907, EC 2.6.1.18). Catalysed by beta-alanine--pyruvate transaminase: V6L78_00035.
beta-Alanine <=> 3-Oxopropanoate. beta-Alanine + 2-Oxoglutarate <=> 3-Oxopropanoate + L-Glutamate (R00908, EC 2.6.1.19). Catalysed by 4-aminobutyrate aminotransferase / (S)-3-amino-2-methylpropionate transaminase / 5-aminovalerate transaminase: gabT (V6L78_22530), V6L78_28985.
beta-Alanine => Pantothenate. ATP + (R)-Pantoate + beta-Alanine <=> AMP + Diphosphate + Pantothenate (R02473, EC 6.3.2.1). Catalysed by pantoate--beta-alanine ligase: panC (V6L78_08300).
Spermidine => 1,3-Diaminopropane + 4-Aminobutyraldehyde. Spermidine + Oxygen + H2O <=> 1,3-Diaminopropane + 4-Aminobutyraldehyde + Hydrogen peroxide (R01914, EC 1.5.99.6). Catalysed by spermidine dehydrogenase: V6L78_28650.
4-Aminobutyraldehyde => 4-Aminobutanoate. 4-Aminobutyraldehyde + NAD+ + H2O <=> 4-Aminobutanoate + NADH + H+ (R02549, EC 1.2.1.19). Catalysed by aminobutyraldehyde dehydrogenase: V6L78_28620, V6L78_28645.

Modules complete in this genome
Pyrimidine degradation, uracil => beta-alanine, thymine => 3-aminoisobutanoate (M00046)
